DTDP-L-rhamnose biosynthesis in Rhizorhabdus histidinilytica

Class: Carbohydrate biosynthesis. Proteins placed by automatic annotation (unreviewed entries).

Member: dTDP-4-dehydrorhamnose 3,5-epimerase (EC 5.1.3.13). Genes: SAMN06295920_102495 (A0A1T5B519), SAMN06295920_104110 (A0A1T5CJY5)
  dTDP-4-dehydro-6-deoxy-alpha-D-glucose = dTDP-4-dehydro-beta-L-rhamnose [RHEA:16969]
Member: dTDP-4-dehydrorhamnose reductase (EC 1.1.1.133). Genes: SAMN06295920_102497 (A0A1T5B5N2)
  dTDP-beta-L-rhamnose + NADP(+) = dTDP-4-dehydro-beta-L-rhamnose + NADPH + H(+) [RHEA:21796]
